A KEGG organism pathway
Organism: Geovibrio thiophilus (Prokaryotes > Bacteria > Deferribacterota > Geovibrio)
Genes are placed on KEGG's reference pathway by orthology. The organism may not use every step.

## Interactions and regulation (reference wiring, genes placed by orthology)
EP073_09720 [cpxA] activates EP073_09715 [cpxR]/EP073_00205 [cpxR].
EP073_09715 [cpxR]/EP073_00205 [cpxR] induces expression of EP073_13400 [amiABC] and EP073_06290 [degP]/EP073_11055 [degP].
EP073_04105 [acrA] binds EP073_04110 [acrB].
The complex of EP073_04105 [acrA] + EP073_04110 [acrB] binds EP073_06535 [tolC]/EP073_00880 [tolC]/EP073_01935 [tolC].
EP073_11645 [lpxA] activates KDO2-lipid A.

## Genes
EP073_09720: HAMP domain-containing protein [K07640; EC 2.7.13.3]
EP073_09715: response regulator transcription factor [K07662]
EP073_00205: response regulator [K07662]
EP073_13400: N-acetylmuramoyl-L-alanine amidase [K01448; EC 3.5.1.28]
EP073_06290: PDZ domain-containing protein [K04771; EC 3.4.21.107]
EP073_11055: DegQ family serine endoprotease [K04771; EC 3.4.21.107]
EP073_04105: efflux RND transporter periplasmic adaptor subunit [K03585]
EP073_04110: efflux RND transporter permease subunit [K18138]
EP073_06535: TolC family protein [K12340]
EP073_00880: TolC family protein [K12340]
EP073_01935: TolC family protein [K12340]
EP073_11645: acyl-ACP--UDP-N-acetylglucosamine O-acyltransferase [K00677; EC 2.3.1.129]
mprF (EP073_08725): bifunctional lysylphosphatidylglycerol flippase/synthetase MprF [K14205; EC 2.3.2.3]

Name of this pathway: Cationic antimicrobial peptide (CAMP) resistance - Geovibrio thiophilus
KEGG pathway gtl01503
Class: Human Diseases > Drug resistance: antimicrobial
